Organism: Donghicola tyrosinivorans. Proteins placed by automatic annotation (unreviewed entries).

Sub-pathway: L-threonine from L-aspartate
Step 1 of 5: aspartate kinase (EC 2.7.2.4). Genes: CLV74_13122 (A0A2T0W9J5)
  L-aspartate + ATP = 4-phospho-L-aspartate + ADP [RHEA:23776]
Step 2 of 5: aspartate-semialdehyde dehydrogenase (EC 1.2.1.11). Genes: asd (CLV74_10310, A0A2T0WXN9)
  L-aspartate 4-semialdehyde + phosphate + NADP(+) = 4-phospho-L-aspartate + NADPH + H(+) [RHEA:24284]
Step 5 of 5: threonine synthase (EC 4.2.3.1). Genes: CLV74_13111 (A0A2T0W9K6)
  O-phospho-L-homoserine + H2O = L-threonine + phosphate [RHEA:10840]

Not placed at a step:
Other members. Genes: CLV74_104147 (A0A2T0WWS1)

Pathway: L-threonine biosynthesis (amino-acid biosynthesis) in Donghicola tyrosinivorans.
